A KEGG organism pathway
Organism: Candidatus Methylopumilus turicensis (Prokaryotes > Bacteria > Betaproteobacteria > Methylopumilus)
Derived from the reference map by orthology, which does not show that the pathway is active here.

[Reaction sequence 1]
(1) Phosphoenolpyruvate + D-Erythrose 4-phosphate => 2-Dehydro-3-deoxy-D-arabino-heptonate 7-phosphate. Phosphoenolpyruvate + D-Erythrose 4-phosphate + H2O <=> 2-Dehydro-3-deoxy-D-arabino-heptonate 7-phosphate + Orthophosphate (R01826, EC 2.5.1.54). Catalysed by 3-deoxy-7-phosphoheptulonate synthase: aroG (BN1209_0018).
(2) 2-Dehydro-3-deoxy-D-arabino-heptonate 7-phosphate => 3-Dehydroquinate. 2-Dehydro-3-deoxy-D-arabino-heptonate 7-phosphate <=> 3-Dehydroquinate + Orthophosphate (R03083, EC 4.2.3.4). Catalysed by 3-dehydroquinate synthase: aroB (BN1209_1654).
(3) 3-Dehydroquinate <=> 3-Dehydroshikimate. 3-Dehydroquinate <=> 3-Dehydroshikimate + H2O (R03084, EC 4.2.1.10). Catalysed by 3-dehydroquinate dehydratase II: aroQ (BN1209_0011).
(4) 3-Dehydroshikimate <=> Shikimate. Shikimate + NADP+ <=> 3-Dehydroshikimate + NADPH + H+ (R02413, EC 1.1.1.25). Catalysed by shikimate dehydrogenase: aroE (BN1209_1738).
(5) Shikimate => Shikimate 3-phosphate. ATP + Shikimate <=> ADP + Shikimate 3-phosphate (R02412, EC 2.7.1.71). Catalysed by shikimate kinase: aroK (BN1209_1655).
(6) Shikimate 3-phosphate <=> 5-O-(1-Carboxyvinyl)-3-phosphoshikimate. Phosphoenolpyruvate + Shikimate 3-phosphate <=> Orthophosphate + 5-O-(1-Carboxyvinyl)-3-phosphoshikimate (R03460, EC 2.5.1.19). Catalysed by 3-phosphoshikimate 1-carboxyvinyltransferase: aroA (BN1209_0592).
(7) 5-O-(1-Carboxyvinyl)-3-phosphoshikimate => Chorismate. 5-O-(1-Carboxyvinyl)-3-phosphoshikimate <=> Chorismate + Orthophosphate (R01714, EC 4.2.3.5). Catalysed by chorismate synthase: aroC (BN1209_0444).

[Reaction sequence 2]
(1) Chorismate => Anthranilate. Chorismate + Ammonia <=> Anthranilate + Pyruvate + H2O (R00985, EC 4.1.3.27). Catalysed by anthranilate synthase component I: trpE (BN1209_1662); anthranilate synthase component II: trpG (BN1209_1661). Alternatively: Chorismate + L-Glutamine <=> Anthranilate + Pyruvate + L-Glutamate (R00986, EC 4.1.3.27). Catalysed by anthranilate synthase component I: trpE; anthranilate synthase component II: trpG.
(2) Anthranilate <=> N-(5-Phospho-D-ribosyl)anthranilate. N-(5-Phospho-D-ribosyl)anthranilate + Diphosphate <=> Anthranilate + 5-Phospho-alpha-D-ribose 1-diphosphate (R01073, EC 2.4.2.18). Catalysed by anthranilate phosphoribosyltransferase: trpD (BN1209_1660).
(3) N-(5-Phospho-D-ribosyl)anthranilate <=> 1-(2-Carboxyphenylamino)-1-deoxy-D-ribulose 5-phosphate (R03509, EC 5.3.1.24). Catalysed by phosphoribosylanthranilate isomerase: trpF (BN1209_0987).
(4) 1-(2-Carboxyphenylamino)-1-deoxy-D-ribulose 5-phosphate <=> Indoleglycerol phosphate. 1-(2-Carboxyphenylamino)-1-deoxy-D-ribulose 5-phosphate <=> Indoleglycerol phosphate + CO2 + H2O (R03508, EC 4.1.1.48). Catalysed by indole-3-glycerol phosphate synthase: trpC (BN1209_1659).
(5) Indoleglycerol phosphate <=> L-Tryptophan. L-Serine + Indoleglycerol phosphate <=> L-Tryptophan + D-Glyceraldehyde 3-phosphate + H2O (R02722, EC 4.2.1.20). Catalysed by tryptophan synthase alpha chain: trpA (BN1209_0985); tryptophan synthase beta chain: trpB (BN1209_0986).

[Reaction sequence 3]
(1) Chorismate <=> Prephenate (R01715, EC 5.4.99.5). Catalysed by chorismate mutase / prephenate dehydratase: pheA (BN1209_0752).
(2) Prephenate <=> 3-(4-Hydroxyphenyl)pyruvate. Prephenate + NAD+ <=> 3-(4-Hydroxyphenyl)pyruvate + CO2 + NADH + H+ (R01728, EC 1.3.1.12). Catalysed by prephenate dehydrogenase: BN1209_0593.
(3) 3-(4-Hydroxyphenyl)pyruvate <=> L-Tyrosine. L-Tyrosine + 2-Oxoglutarate <=> 3-(4-Hydroxyphenyl)pyruvate + L-Glutamate (R00734, EC 2.6.1.1, 2.6.1.9). Catalysed by aspartate aminotransferase: aspC (BN1209_0925); histidinol-phosphate aminotransferase: hisC (BN1209_0201), hisC (BN1209_0753).

[Further reactions]
  Prephenate => Phenylpyruvate. Prephenate <=> Phenylpyruvate + H2O + CO2 (R01373, EC 4.2.1.51). Catalysed by chorismate mutase / prephenate dehydratase: pheA.
  Phenylpyruvate <=> L-Phenylalanine. L-Phenylalanine + 2-Oxoglutarate <=> Phenylpyruvate + L-Glutamate (R00694, EC 2.6.1.1, 2.6.1.9). Catalysed by aspartate aminotransferase: aspC; histidinol-phosphate aminotransferase: hisC.
  L-Arogenate => L-Phenylalanine. L-Arogenate <=> L-Phenylalanine + H2O + CO2 (R00691, EC 4.2.1.51). Catalysed by chorismate mutase / prephenate dehydratase: pheA.
  Indoleglycerol phosphate <=> Indole. Indoleglycerol phosphate <=> Indole + D-Glyceraldehyde 3-phosphate (R02340, EC 4.2.1.20). Catalysed by tryptophan synthase alpha chain: trpA; tryptophan synthase beta chain: trpB.
  Indole => L-Tryptophan. L-Serine + Indole <=> L-Tryptophan + H2O (R00674, EC 4.2.1.20). Catalysed by tryptophan synthase alpha chain: trpA; tryptophan synthase beta chain: trpB.

The pathway described above: Phenylalanine, tyrosine and tryptophan biosynthesis - Candidatus Methylopumilus turicensis
KEGG pathway mbac00400
Class: Metabolism > Amino acid metabolism

[Modules complete in this genome]
  Shikimate pathway, phosphoenolpyruvate + erythrose-4P => chorismate (M00022)
  Tryptophan biosynthesis, chorismate => tryptophan (M00023)
